A KEGG organism pathway
Organism: Brevibacterium aurantiacum (Prokaryotes > Bacteria > Actinomycetota > Brevibacterium)
The steps and any description are KEGG's general ones. This genome's genes are matched to them by orthology.

[Reaction sequence 1]
(1) D-Fructose 6-phosphate <=> D-Mannose 6-phosphate. D-Mannose 6-phosphate <=> D-Fructose 6-phosphate (R00772, EC 5.3.1.8). Catalysed by mannose-6-phosphate isomerase: BLSMQ_1493.
(2) D-Mannose 6-phosphate <=> D-Mannose 1-phosphate (R01818, EC 5.4.2.8). Catalysed by phosphomannomutase: BLSMQ_1504, BLSMQ_2915.
(3) D-Mannose 1-phosphate => GDP-mannose. GTP + D-Mannose 1-phosphate <=> Diphosphate + GDP-mannose (R00885, EC 2.7.7.13). Catalysed by mannose-1-phosphate guanylyltransferase: BLSMQ_2847.

[Further reactions]
D-Fructose => D-Fructose 6-phosphate. ATP + D-Fructose <=> ADP + D-Fructose 6-phosphate (R00760, EC 2.7.1.4). Catalysed by fructokinase: BLSMQ_1585.
D-Fructose 6-phosphate => D-Fructose 1,6-bisphosphate. ATP + D-Fructose 6-phosphate <=> ADP + D-Fructose 1,6-bisphosphate (R00756, EC 2.7.1.11). Catalysed by ATP-dependent phosphofructokinase / diphosphate-dependent phosphofructokinase: BLSMQ_1212.
D-Fructose 1,6-bisphosphate => D-Fructose 6-phosphate. D-Fructose 1,6-bisphosphate + H2O <=> D-Fructose 6-phosphate + Orthophosphate (R00762, EC 3.1.3.11). Catalysed by fructose-1,6-bisphosphatase II: BLSMQ_1553.
D-Fructose 6-phosphate <=> D-Fructose 1,6-bisphosphate. Diphosphate + D-Fructose 6-phosphate <=> Orthophosphate + D-Fructose 1,6-bisphosphate (R00764, EC 2.7.1.90). Catalysed by ATP-dependent phosphofructokinase / diphosphate-dependent phosphofructokinase: BLSMQ_1212.
D-Fructose 1,6-bisphosphate <=> D-Glyceraldehyde 3-phosphate. D-Fructose 1,6-bisphosphate <=> Glycerone phosphate + D-Glyceraldehyde 3-phosphate (R01068, EC 4.1.2.13). Catalysed by fructose-bisphosphate aldolase, class II: BLSMQ_3556.
D-Glyceraldehyde 3-phosphate <=> Glycerone phosphate (R01015, EC 5.3.1.1). Catalysed by triosephosphate isomerase (TIM): BLSMQ_2150.
D-Fructose 1-phosphate <=> Glycerone phosphate + D-Glyceraldehyde (R02568, EC 4.1.2.13). Catalysed by fructose-bisphosphate aldolase, class II: BLSMQ_3556.
D-Sorbitol <=> D-Fructose. D-Sorbitol + NAD+ <=> D-Fructose + NADH + H+ (R00875, EC 1.1.1.14). Catalysed by L-iditol 2-dehydrogenase: BLSMQ_3196.
D-Allose 6-phosphate <=> D-Allulose 6-phosphate (R09030, EC 5.3.1.6). Catalysed by ribose 5-phosphate isomerase B: BLSMQ_1785.
Mannitol <=> D-Fructose. Mannitol + NAD+ <=> D-Fructose + NADH + H+ (R00868, EC 1.1.1.67). Catalysed by mannitol 2-dehydrogenase: BLSMQ_2942.

This pathway is Fructose and mannose metabolism - Brevibacterium aurantiacum.
KEGG pathway blin00051
Class: Metabolism > Carbohydrate metabolism

[Modules complete in this genome]
GDP-Man biosynthesis, Fru-6P => GDP-Man (M01000)
